Organism: Rufibacter hautae. Proteins placed by automatic annotation (unreviewed entries).

Member: thymidylate synthase (EC 2.1.1.45). Genes: thyA (FOA19_13630, A0A5B6TEH3)
  dUMP + (6R)-5,10-methylene-5,6,7,8-tetrahydrofolate = 7,8-dihydrofolate + dTMP [RHEA:12104]

Pathway: dTTP biosynthesis (pyrimidine metabolism) in Rufibacter hautae.
